Lamp2
Organism: Mus musculus (translated from human by orthology)
Identifier: P17047
Protein name: Lysosome-associated membrane glycoprotein 2

Regulation collected from pathway and interaction resources:
- Amelx acts on Lamp2 [connectomeDB2020; PMID 17708745]
- Fbxo27 (F-box only protein 27) inhibits Lamp2 [SIGNOR; PMID 28743755]
- Mapk14 (Mitogen-activated protein kinase 14) acts on Lamp2 [PhosphoSite; PMID 29176575]
- Ar (Androgen receptor) regulates transcription of Lamp2 [HTRIdb; PMID 20610535]
- Phosphorylation at Thr212 by Mapk14 [PhosphoSite]
- Phosphorylation at Thr214 by Mapk14 [PhosphoSite]